Organism: Paenibacillus wynnii. Proteins placed by automatic annotation (unreviewed entries).

Sub-pathway: D-ribose 5-phosphate from beta-D-ribopyranose
Step 1 of 2: D-ribose pyranase (EC 5.4.99.62). Genes: rbsD (PWYN_08045, A0A098M9T3)
  beta-D-ribopyranose = beta-D-ribofuranose [RHEA:25432]
Step 2 of 2: ribokinase (EC 2.7.1.15). Genes: rbsK (PWYN_08050, A0A098MBA3)
  D-ribose + ATP = D-ribose 5-phosphate + ADP + H(+) [RHEA:13697]

Pathway: D-ribose degradation (carbohydrate metabolism) in Paenibacillus wynnii.
